Lysine degradation - Candidatus Sneabacter namystus
KEGG pathway snay00310
Organism: Candidatus Sneabacter namystus (Prokaryotes > Bacteria > Alphaproteobacteria > Sneabacter)
The steps and any description are KEGG's general ones. This genome's genes are matched to them by orthology.
Only part of this genome's gene assignments is listed here.
Class: Metabolism > Amino acid metabolism

## Reactions
- Enzyme N6-(dihydrolipoyl)lysine => Enzyme N6-(lipoyl)lysine. Enzyme N6-(dihydrolipoyl)lysine + NAD+ <=> Enzyme N6-(lipoyl)lysine + NADH + H+ (R07618, EC 1.8.1.4). Catalysed by dihydrolipoyl dehydrogenase: lpdA (FZC37_01595).
